UDP-alpha-D-xylose biosynthesis in Gossypium davidsonii

Class: Nucleotide-sugar biosynthesis. Proteins placed by automatic annotation (unreviewed entries).

Sub-pathway: UDP-alpha-D-xylose from UDP-alpha-D-glucuronate
Step 1 of 1: UDP-glucuronate decarboxylase (EC 4.1.1.35). Genes: Godav_008299 (A0A7J8SB52), Godav_024176 (A0A7J8SU88)
  UDP-alpha-D-glucuronate + H(+) = UDP-alpha-D-xylose + CO2 [RHEA:23916]

Not placed at a step:
Other members. Genes: Godav_020320 (A0A7J8R2S9), Godav_011340 (A0A7J8R9L6), Godav_013150 (A0A7J8RFP4), Godav_006506 (A0A7J8S431), Godav_010510 (A0A7J8SGP6), Godav_029746 (A0A7J8TD64)
